# Polyketide sugar unit biosynthesis - Rhodococcus opacus PD630
KEGG pathway roa00523
Organism: Rhodococcus opacus PD630 (Prokaryotes > Bacteria > Actinomycetota > Rhodococcus)
The steps and any description are KEGG's general ones. This genome's genes are matched to them by orthology.
Class: Metabolism > Metabolism of terpenoids and polyketides

[dTDP-L-Rha biosynthesis, Glc-1P => dTDP-L-Rha (module M00793, complete in this genome)]
(1) D-Glucose 1-phosphate => dTDP-glucose. dTTP + D-Glucose 1-phosphate <=> Diphosphate + dTDP-glucose (R02328, EC 2.7.7.24). Catalysed by glucose-1-phosphate thymidylyltransferase: Pd630_LPD00495.
(2) dTDP-glucose => dTDP-4-oxo-6-deoxy-D-glucose. dTDP-glucose <=> dTDP-4-oxo-6-deoxy-D-glucose + H2O (R06513, EC 4.2.1.46). Catalysed by dTDP-glucose 4,6-dehydratase: Pd630_LPD00496.
(3) dTDP-4-oxo-6-deoxy-D-glucose <=> dTDP-4-dehydro-beta-L-rhamnose (R06514, EC 5.1.3.13). Catalysed by dTDP-4-dehydrorhamnose 3,5-epimerase: Pd630_LPD00494, Pd630_LPD02360.
(4) dTDP-4-dehydro-beta-L-rhamnose => dTDP-L-rhamnose. dTDP-L-rhamnose + NADP+ <=> dTDP-4-dehydro-beta-L-rhamnose + NADPH + H+ (R02777, EC 1.1.1.133). Catalysed by dTDP-4-dehydrorhamnose reductase: Pd630_LPD02970.

[Further reactions]
- dTDP-6-deoxy-beta-L-talose <=> dTDP-L-rhamnose (R10279, EC 5.1.3.25). Catalysed by dTDP-L-rhamnose 4-epimerase: Pd630_LPD00662.

[Compounds on the reference map, across all species]
D-Glucose 1-phosphate; dTDP-4-dehydro-beta-L-rhamnose; dTDP-glucose; dTDP-6-deoxy-beta-L-talose; dTDP-L-rhamnose; dTDP-4-amino-4,6-dideoxy-D-glucose; dTDP-D-glucuronate; dTDP-3,4-dioxo-2,6-dideoxy-D-glucose; dTDP-D-fucose; dTDP-4-dimethylamino-4,6-dideoxy-5-C-methyl-D-allose; dTDP-4-oxo-5-C-methyl-L-rhamnose; dTDP-4-amino-4,6-dideoxy-5-C-methyl-D-allose; dTDP-4-oxo-6-deoxy-D-glucose; dTDP-3-oxo-6-deoxy-D-glucose; dTDP-3-oxo-4,6-dideoxy-D-glucose; dTDP-3-amino-3,4,6-trideoxy-D-glucose; dTDP-D-desosamine; dTDP-6-deoxy-D-allose; dTDP-3-methyl-4-oxo-2,6-dideoxy-L-allose; dTDP-L-mycarose; Maltol; dTDP-L-megosamine; dTDP-L-olivose; dTDP-L-oleandrose; dTDP-4-oxo-2,6-dideoxy-D-glucose; dTDP-3-amino-3,6-dideoxy-D-glucose; dTDP-4-oxo-6-deoxy-D-allose; dTDP-4-oxo-2,6-dideoxy-L-mannose; dTDP-4-oxo-2,6-dideoxy-D-allose; dTDP-D-mycaminose; dTDP-3-amino-2,3,6-trideoxy-4-keto-D-glucose; dTDP-5-dimethyl-L-lyxose; dTDP-3-oxo-2,6-dideoxy-D-glucose; dTDP-2,6-dideoxy-D-kanosamine; dTDP-D-angolosamine; dTDP-4-oxo-2,3,6-trideoxy-D-glucose; dTDP-4-amino-2,3,4,6-tetradeoxy-D-glucose; dTDP-D-forosamine; dTDP-3-methyl-4-oxo-2,6-dideoxy-D-glucose; dTDP-3-amino-3,6-dideoxy-alpha-D-galactopyranose; dTDP-3-dimethylamino-3,6-dideoxy-alpha-D-galactopyranose; dTDP-3-dehydro-6-deoxy-alpha-D-galactopyranose; dTDP-3-acetamido-3,6-dideoxy-alpha-D-galactopyranose; dTDP-alpha-D-fucofuranose; dTDP-3-O-methyl-4-oxo-2,6-dideoxy-L-mannose; dTDP-3-N,N-dimethylamino-2,3,6-trideoxy-4-keto-D-glucose; dTDP-3-N,N-dimethylamino-4-oxo-2,3,6-trideoxy-L-allose; dTDP-4-hydroxyamino-4,6-dideoxy-alpha-D-glucose; dTDP-4-deoxy-4-thio-alpha-D-digitoxose; dTDP-3-O-methyl-beta-L-rhamnose; dTDP-4-oxo-alpha-D-xylose; dTDP-4-oxo-2-deoxy-alpha-D-pentos-2-ene; dTDP-4-oxo-2-deoxy-beta-L-xylose; dTDP-4-amino-2,4-dideoxy-beta-L-xylose; dTDP-4-methylamino-2,4-dideoxy-beta-L-xylose; dTDP-4-ethylamino-3-O-methyl-2,4-dideoxy-L-threo-pentopyranose; dTDP-3-methyl-4-oxo-alpha-D-ribopyranose; dTDP-madurosamine

[Modules complete in this genome]
- dTDP-L-Rha biosynthesis, Glc-1P => dTDP-L-Rha (M00793)

[Related pathways]
- Novobiocin biosynthesis; Amino sugar and nucleotide sugar metabolism; Streptomycin biosynthesis; Biosynthesis of enediyne antibiotics
